Organism: Ammonifex degensii KC4. Proteins placed by automatic annotation (unreviewed entries).

Sub-pathway: L-tryptophan from chorismate
Step 1 of 5: anthranilate synthase (EC 4.1.3.27). Genes: trpE (Adeg_1162, C9RDF2)
  chorismate + L-glutamine = anthranilate + pyruvate + L-glutamate + H(+) [RHEA:21732]
Step 2 of 5: anthranilate phosphoribosyltransferase (EC 2.4.2.18). Genes: trpD (Adeg_1160, C9RDF0)
  N-(5-phospho-beta-D-ribosyl)anthranilate + diphosphate = 5-phospho-alpha-D-ribose 1-diphosphate + anthranilate [RHEA:11768]
Step 3 of 5: phosphoribosylanthranilate isomerase (EC 5.3.1.24). Genes: trpF (Adeg_1158, C9RDE8)
  N-(5-phospho-beta-D-ribosyl)anthranilate = 1-(2-carboxyphenylamino)-1-deoxy-D-ribulose 5-phosphate [RHEA:21540]
Step 4 of 5: indole-3-glycerol-phosphate synthase (EC 4.1.1.48). Genes: trpC (Adeg_1159, C9RDE9)
  1-(2-carboxyphenylamino)-1-deoxy-D-ribulose 5-phosphate + H(+) = (1S,2R)-1-C-(indol-3-yl)glycerol 3-phosphate + CO2 + H2O [RHEA:23476]
Step 5 of 5: tryptophan synthase (EC 4.2.1.20). Genes: trpA (Adeg_1156, C9RDE6), trpB (Adeg_1157, C9RDE7)
  (1S,2R)-1-C-(indol-3-yl)glycerol 3-phosphate + L-serine = D-glyceraldehyde 3-phosphate + L-tryptophan + H2O [RHEA:10532]

Pathway: L-tryptophan biosynthesis (amino-acid biosynthesis) in Ammonifex degensii KC4.
